Transport, Inner Membrane in Ruegeria atlantica CECT 4292
Subsystem of EMBL GEMs Ruegeria atlantica CECT 4292, a genome-scale metabolic model of Ruegeria atlantica CECT 4292. It holds 118 reactions and 75 genes.
The model file names no subsystems; reactions are grouped by the subsystem or pathway that their identifiers have in BiGG, VMH, KEGG or MetaCyc, so a group may be only a fragment of its pathway.

- 2-Acyl-sn-glycero-3-phosphoethanolamine (n-C16:0) [periplasm] -> 2-Acyl-sn-glycero-3-phosphoethanolamine (n-C16:0) [cytosol]. 2-Acyl-sn-glycero-3-phosphoethanolamine (n-C16:0) transporter via facilitated diffusion (periplasm), no gene assigned.
- 2-Acyl-sn-glycero-3-phosphoethanolamine (n-C18:0) [periplasm] -> 2-Acyl-sn-glycero-3-phosphoethanolamine (n-C18:0) [cytosol]. 2-Acyl-sn-glycero-3-phosphoethanolamine (n-C18:0) transporter via facilitated diffusion (periplasm), no gene assigned.
- 2-Acyl-sn-glycero-3-phosphoethanolamine (n-C18:1) [periplasm] -> 2-Acyl-sn-glycero-3-phosphoethanolamine (n-C18:1) [cytosol]. 2-Acyl-sn-glycero-3-phosphoethanolamine (n-C18:1) transporter via facilitated diffusion (periplasm), no gene assigned.
- H+ [periplasm] + 2-Dehydro-D-gluconate [periplasm] -> H+ [cytosol] + 2-Dehydro-D-gluconate [cytosol]. 2DHGLCNkt tpp, no gene assigned.
- H+ [periplasm] + 3-Methylbutanoic acid [periplasm] -> H+ [cytosol] + 3-Methylbutanoic acid [cytosol]. H+/Isovalerate symport (periplasm), encoded by RUA4292_RS11530.
- Sodium [periplasm] + 3-Methylbutanoic acid [periplasm] -> Sodium [cytosol] + 3-Methylbutanoic acid [cytosol]. Na+/Isovalerate symport (periplasm), encoded by RUA4292_RS11530.
- H+ [periplasm] + 4-Hydroxybenzaldehyde [periplasm] -> H+ [cytosol] + 4-Hydroxybenzaldehyde [cytosol]. 4-hydroxybenzoaldehyde transport in via proton symport  (periplasm), no gene assigned.
- H+ [periplasm] + 4-Hydroxyphenylacetate [periplasm] -> H+ [cytosol] + 4-Hydroxyphenylacetate [cytosol]. 4 hydroxyphenylacetate transport in via proton symport periplasm, encoded by RUA4292_RS01020.
- Acetate [periplasm] + H+ [periplasm] <-> Acetate [cytosol] + H+ [cytosol]. Acetate reversible transport via proton symport (periplasm), encoded by RUA4292_RS11530.
- Acetate [periplasm] + Sodium [periplasm] <-> Acetate [cytosol] + Sodium [cytosol]. Na+/Acetate symport (periplasm), encoded by RUA4292_RS11530.
- Adenosine [periplasm] + H+ [periplasm] <-> Adenosine [cytosol] + H+ [cytosol]. Adenosine transport in via proton symport (periplasm), no gene assigned.
- ATP [cytosol] + H2O [cytosol] + L-Alanine [periplasm] -> ADP [cytosol] + L-Alanine [cytosol] + H+ [cytosol] + Phosphate [cytosol]. L-alanine transport via ABC system (periplasm), encoded by (RUA4292_RS05790 and RUA4292_RS05800 and RUA4292_RS05805 and WP_058271356.1 and RUA4292_RS13095) or (RUA4292_RS05790 and RUA4292_RS05800 and RUA4292_RS05805 and RUA4292_RS12850 and RUA4292_RS20200) or (RUA4292_RS05790 and RUA4292_RS05800 and RUA4292_RS05805 and RUA4292_RS20200 and RUA4292_RS13095).
- ATP [cytosol] + H2O [cytosol] + D-Alanyl-D-alanine [periplasm] -> ADP [cytosol] + D-Alanyl-D-alanine [cytosol] + H+ [cytosol] + Phosphate [cytosol]. D-alanyl-D-alanine (DalaDala) transport via ABC system (periplasm), encoded by RUA4292_RS08155 and RUA4292_RS08165 and RUA4292_RS08175 and RUA4292_RS08180 and RUA4292_RS08170.
- L-Alanine [periplasm] + Sodium [periplasm] -> L-Alanine [cytosol] + Sodium [cytosol]. L-alanine transport in via sodium symport (periplasm), encoded by RUA4292_RS21280.
- Arsenite [cytosol] + Sodium [periplasm] -> Sodium [cytosol] + Arsenite [periplasm]. Arsenite transporter via sodium antiport (periplasm), encoded by arsB.
- ATP [cytosol] + H2O [cytosol] + L-Aspartate [periplasm] -> ADP [cytosol] + L-Aspartate [cytosol] + H+ [cytosol] + Phosphate [cytosol]. L-aspartate transport via ABC system (periplasm) (EC 3.6.3.21), encoded by RUA4292_RS02725 and RUA4292_RS02730 and RUA4292_RS02715 and RUA4292_RS02720.
- ATP [cytosol] + H2O [cytosol] + Butanesulfonate [periplasm] -> ADP [cytosol] + Butanesulfonate [cytosol] + H+ [cytosol] + Phosphate [cytosol]. Butanesulfonate transport via ABC system (periplasm), no gene assigned.
- Butyrate (n-C4:0) [periplasm] + H+ [periplasm] <-> Butyrate (n-C4:0) [cytosol] + H+ [cytosol]. Butyrate transport via proton symport, reversible (periplasm), encoded by RUA4292_RS11530.
- Butyrate (n-C4:0) [periplasm] + Sodium [periplasm] -> Butyrate (n-C4:0) [cytosol] + Sodium [cytosol]. Butyrate transport via sodium symport (periplasm), encoded by RUA4292_RS11530.
- H+ [periplasm] + Benzaldehyde [periplasm] -> H+ [cytosol] + Benzaldehyde [cytosol]. Benzaldehyde transport in via proton symport (periplasm), no gene assigned.
- ATP [cytosol] + H2O [cytosol] + Cys-Gly [periplasm] -> ADP [cytosol] + Cys-Gly [cytosol] + H+ [cytosol] + Phosphate [cytosol]. L-Cysteinylglycine (Cys-Gly) transport via ABC system (periplasm), encoded by RUA4292_RS08155 and RUA4292_RS08165 and RUA4292_RS08175 and RUA4292_RS08180 and RUA4292_RS08170.
- Choline [periplasm] + H+ [periplasm] -> Choline [cytosol] + H+ [cytosol]. Choline transport via proton symport (periplasm), encoded by RUA4292_RS07795.
- CO2 [periplasm] <-> CO2 [cytosol]. CO2 transporter via diffusion (periplasm), spontaneous (no gene).
- ATP [cytosol] + H2O [cytosol] + D-Carnitine [periplasm] -> ADP [cytosol] + D-Carnitine [cytosol] + H+ [cytosol] + Phosphate [cytosol]. D-carnitine transport via ABC system (periplasm), encoded by RUA4292_RS21160 and RUA4292_RS06825 and RUA4292_RS21150.
- D-Carnitine [periplasm] + H+ [periplasm] <-> D-Carnitine [cytosol] + H+ [cytosol]. D-carnitine outward transport (H+ antiport), no gene assigned.
- Cytidine [periplasm] + H+ [periplasm] <-> Cytidine [cytosol] + H+ [cytosol]. Cytidine transport in via proton symport (periplasm), no gene assigned.
- D-Alanine [periplasm] + H+ [periplasm] -> D-Alanine [cytosol] + H+ [cytosol]. D-alanine transport in via proton symport (periplasm), no gene assigned.
- H+ [periplasm] + D Arabinose [cytosol] -> H+ [cytosol] + D Arabinose [periplasm]. D-arabinose transport via proton antiport (periplasm), encoded by WP_058276895.1.
- ATP [cytosol] + H2O [cytosol] + Ethanesulfonate [periplasm] -> ADP [cytosol] + Ethanesulfonate [cytosol] + H+ [cytosol] + Phosphate [cytosol]. Ethanesulfonate transport via ABC system (periplasm), no gene assigned.
- Ethanol [periplasm] <-> Ethanol [cytosol]. Ethanol reversible transport via diffusion (periplasm), spontaneous (no gene).
- GTP [cytosol] + H2O [cytosol] + Fe2+ [periplasm] -> Fe2+ [cytosol] + GDP [cytosol] + H+ [cytosol] + Phosphate [cytosol]. Iron (II) transport via ABC system (GTP) (periplasm), encoded by hflX.
- GTP [cytosol] + H2O [cytosol] + Fe3+ [periplasm] -> Fe3+ [cytosol] + GDP [cytosol] + H+ [cytosol] + Phosphate [cytosol]. Iron (III) transport via ABC system (GTP) (periplasm), encoded by hflX.
- ATP [cytosol] + Enterochelin [cytosol] + H2O [cytosol] -> ADP [cytosol] + H+ [cytosol] + Phosphate [cytosol] + Enterochelin [periplasm]. Enterochelin transport2 via ABC system periplasm, encoded by WP_058277245.1.
- ATP [cytosol] + H2O [cytosol] + Sn-Glycero-3-phosphocholine [periplasm] -> ADP [cytosol] + Sn-Glycero-3-phosphocholine [cytosol] + H+ [cytosol] + Phosphate [cytosol]. Sn-glycerol-3-phosphocholine transport via ABC system (periplasm), encoded by ugpA and ugpE and ugpC and ugpB.
- ATP [cytosol] + H2O [cytosol] + Sn-Glycero-3-phosphoethanolamine [periplasm] -> ADP [cytosol] + Sn-Glycero-3-phosphoethanolamine [cytosol] + H+ [cytosol] + Phosphate [cytosol]. Sn-glycerol-3-phosphoethanolamine transport via ABC system (periplasm), encoded by ugpA and ugpE and ugpC and ugpB.
- ATP [cytosol] + H2O [cytosol] + Glycerophosphoglycerol [periplasm] -> ADP [cytosol] + Glycerophosphoglycerol [cytosol] + H+ [cytosol] + Phosphate [cytosol]. Sn-glycerol-3-phosphoglycerol transport via ABC system (periplasm), encoded by ugpA and ugpE and ugpC and ugpB.
- ATP [cytosol] + H2O [cytosol] + Sn-Glycero-3-phospho-1-inositol [periplasm] -> ADP [cytosol] + Sn-Glycero-3-phospho-1-inositol [cytosol] + H+ [cytosol] + Phosphate [cytosol]. Sn-glycerol-3-phosphoethanolamine transport via ABC system (periplasm), encoded by ugpA and ugpE and ugpC and ugpB.
- ATP [cytosol] + H2O [cytosol] + Glycerophosphoserine [periplasm] -> ADP [cytosol] + Glycerophosphoserine [cytosol] + H+ [cytosol] + Phosphate [cytosol]. Sn-glycerol-3-phosphoserine transport via ABC system (periplasm), encoded by ugpA and ugpE and ugpC and ugpB.
- D-Galacturonate [periplasm] + H+ [periplasm] <-> D-Galacturonate [cytosol] + H+ [cytosol]. D-galacturonate transport via proton symport, reversible (periplasm), no gene assigned.
- ATP [cytosol] + H2O [cytosol] + D-Glucose [periplasm] -> ADP [cytosol] + D-Glucose [cytosol] + H+ [cytosol] + Phosphate [cytosol]. D-glucose transport via ABC system (periplasm) (EC 3.6.3.17), encoded by RUA4292_RS19280 and RUA4292_RS19290 and RUA4292_RS19285 and RUA4292_RS19295.
- D-Gluconate [periplasm] + H+ [periplasm] <-> D-Gluconate [cytosol] + H+ [cytosol]. D-gluconate transport via proton symport, reversible (periplasm), no gene assigned.
- ATP [cytosol] + H2O [cytosol] + L-Glutamate [periplasm] -> ADP [cytosol] + L-Glutamate [cytosol] + H+ [cytosol] + Phosphate [cytosol]. L-glutamate transport via ABC system (periplasm) (EC 3.6.3.21), encoded by RUA4292_RS02725 and RUA4292_RS02730 and RUA4292_RS02715 and RUA4292_RS02720.
- L-Glutamate [periplasm] + H+ [periplasm] <-> L-Glutamate [cytosol] + H+ [cytosol]. L-glutamate transport via proton symport, reversible (periplasm), no gene assigned.
- L-Glutamate [periplasm] + Sodium [periplasm] -> L-Glutamate [cytosol] + Sodium [cytosol]. Na+/glutamate symport (periplasm), encoded by gltS or gltS.
- ATP [cytosol] + H2O [cytosol] + Glycerol 2-phosphate [periplasm] -> ADP [cytosol] + Glycerol 2-phosphate [cytosol] + H+ [cytosol] + Phosphate [cytosol]. Sn-Glycerol 2-phosphate transport via ABC system (periplasm), encoded by ugpA and ugpE and ugpC and ugpB.
- ATP [cytosol] + H2O [cytosol] + Glycerol 3-phosphate [periplasm] -> ADP [cytosol] + Glycerol 3-phosphate [cytosol] + H+ [cytosol] + Phosphate [cytosol]. Sn-Glycerol 3-phosphate transport via ABC system (periplasm) (EC 3.6.3.20), encoded by ugpA and ugpE and ugpC and ugpB.
- Glycerol [cytosol] <-> Glycerol [periplasm]. Glycerol transport via channel (periplasm), spontaneous (no gene).
- Glycine [periplasm] + Sodium [periplasm] -> Glycine [cytosol] + Sodium [cytosol]. Glycine transport in via sodium symport (periplasm), encoded by RUA4292_RS21280.
- H2O [periplasm] <-> H2O [cytosol]. H2O transport via diffusion (periplasm), encoded by aqpZ (can also be spontaneous).
- H+ [periplasm] + Hexanoate (n-C6:0) [periplasm] <-> H+ [cytosol] + Hexanoate (n-C6:0) [cytosol]. Hexanoate transport via proton symport, reversible (periplasm), no gene assigned.
- ATP [cytosol] + H2O [cytosol] + L-Histidine [periplasm] -> ADP [cytosol] + H+ [cytosol] + L-Histidine [cytosol] + Phosphate [cytosol]. L-histidine transport via ABC system (periplasm) (EC 3.6.3.21), encoded by RUA4292_RS02725 and RUA4292_RS02730 and RUA4292_RS02715 and RUA4292_RS02720.
- ATP [cytosol] + H2O [cytosol] + L-Isoleucine [periplasm] -> ADP [cytosol] + H+ [cytosol] + L-Isoleucine [cytosol] + Phosphate [cytosol]. L-isoleucine transport via ABC system (periplasm), encoded by (RUA4292_RS02725 and RUA4292_RS02730 and RUA4292_RS02715 and RUA4292_RS02720) or (RUA4292_RS05790 and RUA4292_RS05800 and RUA4292_RS05805 and WP_058271356.1 and RUA4292_RS13095) or (RUA4292_RS05790 and RUA4292_RS05800 and RUA4292_RS05805 and RUA4292_RS12850 and RUA4292_RS20200) or (RUA4292_RS05790 and RUA4292_RS05800 and RUA4292_RS05805 and RUA4292_RS20200 and RUA4292_RS13095) or (RUA4292_RS12840 and RUA4292_RS12850 and RUA4292_RS12855 and RUA4292_RS12860 and RUA4292_RS12865).
- ATP [cytosol] + H2O [cytosol] + Isethionic acid [periplasm] -> ADP [cytosol] + H+ [cytosol] + Isethionic acid [cytosol] + Phosphate [cytosol]. Isethionate transport via ABC system (periplasm), no gene assigned.
- ATP [cytosol] + H2O [cytosol] + KDO(2)-lipid IV(A) [cytosol] -> ADP [cytosol] + H+ [cytosol] + Phosphate [cytosol] + KDO(2)-lipid IV(A) [periplasm]. KDO(2)-lipid IV A transport via ABC system (periplasm), encoded by RUA4292_RS06045 or RUA4292_RS19985.
- ATP [cytosol] + H2O [cytosol] + L-Leucine [periplasm] -> ADP [cytosol] + H+ [cytosol] + L-Leucine [cytosol] + Phosphate [cytosol]. L-leucine transport via ABC system (periplasm), encoded by (RUA4292_RS05800 and WP_058271356.1 and RUA4292_RS09345 and RUA4292_RS12855) or (RUA4292_RS02725 and RUA4292_RS02730 and RUA4292_RS02715 and RUA4292_RS02720) or (RUA4292_RS05790 and RUA4292_RS05800 and RUA4292_RS05805 and WP_058271356.1 and RUA4292_RS13095) or (RUA4292_RS05790 and RUA4292_RS05800 and RUA4292_RS05805 and RUA4292_RS12850 and RUA4292_RS20200) or (RUA4292_RS05790 and RUA4292_RS05800 and RUA4292_RS05805 and RUA4292_RS20200 and RUA4292_RS13095) or (RUA4292_RS12840 and RUA4292_RS12850 and RUA4292_RS12855 and RUA4292_RS12860 and RUA4292_RS12865).
- L-Lysine [cytosol] + H+ [periplasm] -> H+ [cytosol] + L-Lysine [periplasm]. L-lysine transport out via proton antiport (cytoplasm to periplasm), encoded by RUA4292_RS06315 or RUA4292_RS17995.
- Methanol [periplasm] <-> Methanol [cytosol]. Methanol reversible transport via diffusion (periplasm), spontaneous (no gene).
- ATP [cytosol] + H2O [cytosol] + L-Methionine [periplasm] -> ADP [cytosol] + H+ [cytosol] + L-Methionine [cytosol] + Phosphate [cytosol]. L-methionine transport via ABC system (periplasm), encoded by RUA4292_RS02725 and RUA4292_RS02730 and RUA4292_RS02715 and RUA4292_RS02720.
- ATP [cytosol] + H2O [cytosol] + Methanesulfonate [periplasm] -> ADP [cytosol] + H+ [cytosol] + Methanesulfonate [cytosol] + Phosphate [cytosol]. Methanesulfonate transport via ABC system (periplasm), no gene assigned.
- Formate [cytosol] + Oxalate [periplasm] <-> Oxalate [cytosol] + Formate [periplasm]. Oxalate:Formate antiporter (periplasm), encoded by RUA4292_RS11655.
- ATP [cytosol] + H2O [cytosol] + 1,2-didodecanoyl-sn-glycerol 3-phosphate [cytosol] -> ADP [cytosol] + H+ [cytosol] + Phosphate [cytosol] + 1,2-didodecanoyl-sn-glycerol 3-phosphate [periplasm]. Phosphatidate transport via ABC system (n-C12:0, periplasm), encoded by RUA4292_RS06045 or RUA4292_RS19985.
- ATP [cytosol] + H2O [cytosol] + 1,2-ditetradecanoyl-sn-glycerol 3-phosphate [cytosol] -> ADP [cytosol] + H+ [cytosol] + Phosphate [cytosol] + 1,2-ditetradecanoyl-sn-glycerol 3-phosphate [periplasm]. Phosphatidate transport via ABC system (n-C14:0, periplasm), encoded by RUA4292_RS06045 or RUA4292_RS19985.
- ATP [cytosol] + H2O [cytosol] + 1,2-ditetradec-7-enoyl-sn-glycerol 3-phosphate [cytosol] -> ADP [cytosol] + H+ [cytosol] + Phosphate [cytosol] + 1,2-ditetradec-7-enoyl-sn-glycerol 3-phosphate [periplasm]. Phosphatidate transport via ABC system (n-C14:1, periplasm), encoded by RUA4292_RS06045 or RUA4292_RS19985.
- ATP [cytosol] + H2O [cytosol] + 1,2-dihexadecanoyl-sn-glycerol 3-phosphate [cytosol] -> ADP [cytosol] + H+ [cytosol] + Phosphate [cytosol] + 1,2-dihexadecanoyl-sn-glycerol 3-phosphate [periplasm]. Phosphatidate transport via ABC system (n-C16:0, periplasm), encoded by RUA4292_RS06045 or RUA4292_RS19985.
- ATP [cytosol] + H2O [cytosol] + 1,2-dihexadec-9-enoyl-sn-glycerol 3-phosphate [cytosol] -> ADP [cytosol] + H+ [cytosol] + Phosphate [cytosol] + 1,2-dihexadec-9-enoyl-sn-glycerol 3-phosphate [periplasm]. Phosphatidate transport via ABC system (n-C16:1, periplasm), encoded by RUA4292_RS06045 or RUA4292_RS19985.
- ATP [cytosol] + H2O [cytosol] + 1,2-dioctadecanoyl-sn-glycerol 3-phosphate [cytosol] -> ADP [cytosol] + H+ [cytosol] + Phosphate [cytosol] + 1,2-dioctadecanoyl-sn-glycerol 3-phosphate [periplasm]. Phosphatidate transport via ABC system (n-C18:0, periplasm), encoded by RUA4292_RS06045 or RUA4292_RS19985.
- ATP [cytosol] + H2O [cytosol] + 1,2-dioctadec-11-enoyl-sn-glycerol 3-phosphate [cytosol] -> ADP [cytosol] + H+ [cytosol] + Phosphate [cytosol] + 1,2-dioctadec-11-enoyl-sn-glycerol 3-phosphate [periplasm]. Phosphatidate transport via ABC system (n-C18:1, periplasm), encoded by RUA4292_RS06045 or RUA4292_RS19985.
- Sodium [periplasm] + Phenylacetic acid [periplasm] <-> Sodium [cytosol] + Phenylacetic acid [cytosol]. Phenylacetic acid transport via sodium symport MSF, no gene assigned.
- ATP [cytosol] + H2O [cytosol] + Phosphatidylethanolamine (didodecanoyl, n-C12:0) [cytosol] -> ADP [cytosol] + H+ [cytosol] + Phosphate [cytosol] + Phosphatidylethanolamine (didodecanoyl, n-C12:0) [periplasm]. Phosphatidylethanolamine transport via ABC system (n-C12:0, periplasm), encoded by RUA4292_RS06045 or RUA4292_RS19985 or RUA4292_RS20385.
- ATP [cytosol] + H2O [cytosol] + Phosphatidylethanolamine (ditetradecanoyl, n-C14:0) [cytosol] -> ADP [cytosol] + H+ [cytosol] + Phosphate [cytosol] + Phosphatidylethanolamine (ditetradecanoyl, n-C14:0) [periplasm]. Phosphatidylethanolamine transport via ABC system (n-C14:0, periplasm), encoded by RUA4292_RS06045 or RUA4292_RS19985.
- ATP [cytosol] + H2O [cytosol] + Phosphatidylethanolamine (ditetradec-7-enoyl, n-C14:1) [cytosol] -> ADP [cytosol] + H+ [cytosol] + Phosphate [cytosol] + Phosphatidylethanolamine (ditetradec-7-enoyl, n-C14:1) [periplasm]. Phosphatidylethanolamine transport via ABC system (n-C14:1, periplasm), encoded by RUA4292_RS06045 or RUA4292_RS19985.
- ATP [cytosol] + H2O [cytosol] + Phosphatidylethanolamine (dihexadecanoyl, n-C16:0) [cytosol] -> ADP [cytosol] + H+ [cytosol] + Phosphate [cytosol] + Phosphatidylethanolamine (dihexadecanoyl, n-C16:0) [periplasm]. Phosphatidylethanolamine transport via ABC system (n-C16:0, periplasm), encoded by RUA4292_RS06045 or RUA4292_RS19985 or RUA4292_RS20385.
- ATP [cytosol] + H2O [cytosol] + Phosphatidylethanolamine (dihexadec-9enoyl, n-C16:1) [cytosol] -> ADP [cytosol] + H+ [cytosol] + Phosphate [cytosol] + Phosphatidylethanolamine (dihexadec-9enoyl, n-C16:1) [periplasm]. Phosphatidylethanolamine transport via ABC system (n-C16:1, periplasm), encoded by RUA4292_RS06045 or RUA4292_RS19985 or RUA4292_RS20385.
- ATP [cytosol] + H2O [cytosol] + Phosphatidylethanolamine (dioctadecanoyl, n-C18:0) [cytosol] -> ADP [cytosol] + H+ [cytosol] + Phosphate [cytosol] + Phosphatidylethanolamine (dioctadecanoyl, n-C18:0) [periplasm]. Phosphatidylethanolamine transport via ABC system (n-C18:0, periplasm), encoded by RUA4292_RS06045 or RUA4292_RS19985 or RUA4292_RS20385.
- ATP [cytosol] + H2O [cytosol] + Phosphatidylethanolamine (dioctadec-11-enoyl, n-C18:1) [cytosol] -> ADP [cytosol] + H+ [cytosol] + Phosphate [cytosol] + Phosphatidylethanolamine (dioctadec-11-enoyl, n-C18:1) [periplasm]. Phosphatidylethanolamine transport via ABC system (n-C18:1, periplasm), encoded by RUA4292_RS06045 or RUA4292_RS19985 or RUA4292_RS20385.
- ATP [cytosol] + H2O [cytosol] + Phosphatidylglycerol (didodecanoyl, n-C12:0) [cytosol] -> ADP [cytosol] + H+ [cytosol] + Phosphate [cytosol] + Phosphatidylglycerol (didodecanoyl, n-C12:0) [periplasm]. Phosphatidylglycerol transport via ABC system (n-C12:0, periplasm), encoded by RUA4292_RS06045 or RUA4292_RS19985.
- ATP [cytosol] + H2O [cytosol] + Phosphatidylglycerol (ditetradecanoyl, n-C14:0) [cytosol] -> ADP [cytosol] + H+ [cytosol] + Phosphate [cytosol] + Phosphatidylglycerol (ditetradecanoyl, n-C14:0) [periplasm]. Phosphatidylglycerol transport via ABC system (n-C14:0, periplasm), encoded by RUA4292_RS06045 or RUA4292_RS19985.
- ATP [cytosol] + H2O [cytosol] + Phosphatidylglycerol (ditetradec-7-enoyl, n-C14:1) [cytosol] -> ADP [cytosol] + H+ [cytosol] + Phosphate [cytosol] + Phosphatidylglycerol (ditetradec-7-enoyl, n-C14:1) [periplasm]. Phosphatidylglycerol transport via ABC system (n-C14:1, periplasm), encoded by RUA4292_RS06045 or RUA4292_RS19985.
- ATP [cytosol] + H2O [cytosol] + Phosphatidylglycerol (dihexadecanoyl, n-C16:0) [cytosol] -> ADP [cytosol] + H+ [cytosol] + Phosphate [cytosol] + Phosphatidylglycerol (dihexadecanoyl, n-C16:0) [periplasm]. Phosphatidylglycerol transport via ABC system (n-C16:0, periplasm), encoded by RUA4292_RS06045 or RUA4292_RS19985.
- ATP [cytosol] + H2O [cytosol] + Phosphatidylglycerol (dihexadec-9-enoyl, n-C16:1) [cytosol] -> ADP [cytosol] + H+ [cytosol] + Phosphate [cytosol] + Phosphatidylglycerol (dihexadec-9-enoyl, n-C16:1) [periplasm]. Phosphatidylglycerol transport via ABC system (n-C16:1, periplasm), encoded by RUA4292_RS06045 or RUA4292_RS19985.
- ATP [cytosol] + H2O [cytosol] + Phosphatidylglycerol (dioctadecanoyl, n-C18:0) [cytosol] -> ADP [cytosol] + H+ [cytosol] + Phosphate [cytosol] + Phosphatidylglycerol (dioctadecanoyl, n-C18:0) [periplasm]. Phosphatidylglycerol transport via ABC system (n-C18:0, periplasm), encoded by RUA4292_RS06045 or RUA4292_RS19985.
- ATP [cytosol] + H2O [cytosol] + Phosphatidylglycerol (dioctadec-11-enoyl, n-C18:1) [cytosol] -> ADP [cytosol] + H+ [cytosol] + Phosphate [cytosol] + Phosphatidylglycerol (dioctadec-11-enoyl, n-C18:1) [periplasm]. Phosphatidylglycerol transport via ABC system (n-C18:1, periplasm), encoded by RUA4292_RS06045 or RUA4292_RS19985.
- ATP [cytosol] + H2O [cytosol] + Phosphatidylglycerophosphate (didodecanoyl, n-C12:0) [cytosol] -> ADP [cytosol] + H+ [cytosol] + Phosphate [cytosol] + Phosphatidylglycerophosphate (didodecanoyl, n-C12:0) [periplasm]. Phosphatidylglycerophosphate transport via ABC system (n-C12:0, periplasm), encoded by RUA4292_RS06045 or RUA4292_RS19985 or RUA4292_RS20385.
- ATP [cytosol] + H2O [cytosol] + Phosphatidylglycerophosphate (ditetradecanoyl, n-C14:0) [cytosol] -> ADP [cytosol] + H+ [cytosol] + Phosphate [cytosol] + Phosphatidylglycerophosphate (ditetradecanoyl, n-C14:0) [periplasm]. Phosphatidylglycerophosphate transport via ABC system (n-C14:0, periplasm), encoded by RUA4292_RS06045 or RUA4292_RS19985.
- ATP [cytosol] + H2O [cytosol] + Phosphatidylglycerophosphate (ditetradec-7-enoyl, n-C14:1) [cytosol] -> ADP [cytosol] + H+ [cytosol] + Phosphate [cytosol] + Phosphatidylglycerophosphate (ditetradec-7-enoyl, n-C14:1) [periplasm]. Phosphatidylglycerophosphate transport via ABC system (n-C14:1, periplasm), encoded by RUA4292_RS06045 or RUA4292_RS19985.
- ATP [cytosol] + H2O [cytosol] + Phosphatidylglycerophosphate (dihexadecanoyl, n-C16:0) [cytosol] -> ADP [cytosol] + H+ [cytosol] + Phosphate [cytosol] + Phosphatidylglycerophosphate (dihexadecanoyl, n-C16:0) [periplasm]. Phosphatidylglycerophosphate transport via ABC system (n-C16:0, periplasm), encoded by RUA4292_RS06045 or RUA4292_RS19985 or RUA4292_RS20385.
- ATP [cytosol] + H2O [cytosol] + Phosphatidylglycerophosphate (dihexadec-9-enoyl, n-C16:1) [cytosol] -> ADP [cytosol] + H+ [cytosol] + Phosphate [cytosol] + Phosphatidylglycerophosphate (dihexadec-9-enoyl, n-C16:1) [periplasm]. Phosphatidylglycerophosphate transport via ABC system (n-C16:1, periplasm), encoded by RUA4292_RS06045 or RUA4292_RS19985 or RUA4292_RS20385.
- ATP [cytosol] + H2O [cytosol] + Phosphatidylglycerophosphate (dioctadecanoyl, n-C18:0) [cytosol] -> ADP [cytosol] + H+ [cytosol] + Phosphate [cytosol] + Phosphatidylglycerophosphate (dioctadecanoyl, n-C18:0) [periplasm]. Phosphatidylglycerophosphate transport via ABC system (n-C18:0, periplasm), encoded by RUA4292_RS06045 or RUA4292_RS19985 or RUA4292_RS20385.
- ATP [cytosol] + H2O [cytosol] + Phosphatidylglycerophosphate (dioctadec-11-enoyl, n-C18:1) [cytosol] -> ADP [cytosol] + H+ [cytosol] + Phosphate [cytosol] + Phosphatidylglycerophosphate (dioctadec-11-enoyl, n-C18:1) [periplasm]. Phosphatidylglycerophosphate transport via ABC system (n-C18:1, periplasm), encoded by RUA4292_RS06045 or RUA4292_RS19985 or RUA4292_RS20385.
- 3 Sodium [periplasm] + Phosphate [periplasm] -> 3 Sodium [cytosol] + Phosphate [cytosol]. Phosphate transport in via three Na+ symporter (periplasm), encoded by WP_058278470.1.
- H+ [periplasm] + Propionate (n-C3:0) [periplasm] -> H+ [cytosol] + Propionate (n-C3:0) [cytosol]. H+/Propionate symporter (periplasm), encoded by RUA4292_RS11530.
- Sodium [periplasm] + Propionate (n-C3:0) [periplasm] -> Sodium [cytosol] + Propionate (n-C3:0) [cytosol]. Na+/Propionate symporter (periplasm), encoded by RUA4292_RS11530.
- ATP [cytosol] + H2O [cytosol] + L-Proline [periplasm] -> ADP [cytosol] + H+ [cytosol] + Phosphate [cytosol] + L-Proline [cytosol]. L-proline transport via ABC system (periplasm), encoded by (RUA4292_RS21160 and RUA4292_RS06830) or (RUA4292_RS21160 and RUA4292_RS06825 and RUA4292_RS21150) or (RUA4292_RS02725 and RUA4292_RS02730 and RUA4292_RS02715 and RUA4292_RS02720).
- H+ [periplasm] + L-Proline [periplasm] <-> H+ [cytosol] + L-Proline [cytosol]. L-proline reversible transport via proton symport (periplasm), no gene assigned.
- ATP [cytosol] + H2O [cytosol] + L-Prolinylglycine [periplasm] -> ADP [cytosol] + H+ [cytosol] + Phosphate [cytosol] + L-Prolinylglycine [cytosol]. L-Prolinylglycine (Pro-Gly) transport via ABC system (periplasm), encoded by RUA4292_RS08155 and RUA4292_RS08165 and RUA4292_RS08175 and RUA4292_RS08180 and RUA4292_RS08170.
- ATP [cytosol] + H2O [cytosol] + Putrescine [periplasm] -> ADP [cytosol] + H+ [cytosol] + Phosphate [cytosol] + Putrescine [cytosol]. Putrescine transport via ABC system (periplasm) (EC 3.6.3.31), encoded by RUA4292_RS11965 or (WP_058276145.1 and RUA4292_RS02405 and RUA4292_RS22965 and RUA4292_RS22985) or (WP_058276145.1 and RUA4292_RS02405 and RUA4292_RS22975 and RUA4292_RS22985) or (RUA4292_RS02405 and RUA4292_RS22975 and RUA4292_RS22980 and RUA4292_RS22985) or (RUA4292_RS11965 and RUA4292_RS11970 and RUA4292_RS11975 and RUA4292_RS11980).
- H+ [periplasm] + Pyruvate [periplasm] <-> H+ [cytosol] + Pyruvate [cytosol]. Pyruvate reversible transport via proton symport (periplasm), encoded by RUA4292_RS11530.
- Sodium [periplasm] + Pyruvate [periplasm] -> Sodium [cytosol] + Pyruvate [cytosol]. Pyruvate transport via sodium symport, encoded by RUA4292_RS11530.
- ATP [cytosol] + H2O [cytosol] + D-Ribose [periplasm] -> ADP [cytosol] + H+ [cytosol] + Phosphate [cytosol] + D-Ribose [cytosol]. D-ribose transport via ABC system (periplasm) (EC 3.6.3.17), encoded by RUA4292_RS03335.
- ATP [cytosol] + H2O [cytosol] + Salmochelin-S4 [cytosol] -> ADP [cytosol] + H+ [cytosol] + Phosphate [cytosol] + Salmochelin-S4 [periplasm]. Salmochelin S4 transport via ABC system periplasm, encoded by WP_058277245.1.
- ATP [cytosol] + H2O [cytosol] + Sulfoacetate [periplasm] -> ADP [cytosol] + H+ [cytosol] + Phosphate [cytosol] + Sulfoacetate [cytosol]. Sulfoacetate transport via ABC system (periplasm), no gene assigned.
- D-tartrate [periplasm] <-> D-tartrate [cytosol]. D Tartrate facilitated transport periplasm, no gene assigned.
- ATP [cytosol] + H2O [cytosol] + Taurine [periplasm] -> ADP [cytosol] + H+ [cytosol] + Phosphate [cytosol] + Taurine [cytosol]. Taurine transport via ABC system (periplasm) (EC 3.6.3.36), no gene assigned.
- H+ [periplasm] + L-Tyrosine [periplasm] <-> H+ [cytosol] + L-Tyrosine [cytosol]. L-tyrosine reversible transport via proton symport (periplasm), encoded by yddG.
- ATP [cytosol] + H2O [cytosol] + L-Valine [periplasm] -> ADP [cytosol] + H+ [cytosol] + Phosphate [cytosol] + L-Valine [cytosol]. L-valine transport via ABC system (periplasm), encoded by (RUA4292_RS02725 and RUA4292_RS02730 and RUA4292_RS02715 and RUA4292_RS02720) or (RUA4292_RS05790 and RUA4292_RS05800 and RUA4292_RS05805 and WP_058271356.1 and RUA4292_RS13095) or (RUA4292_RS05790 and RUA4292_RS05800 and RUA4292_RS05805 and RUA4292_RS12850 and RUA4292_RS20200) or (RUA4292_RS05790 and RUA4292_RS05800 and RUA4292_RS05805 and RUA4292_RS20200 and RUA4292_RS13095) or (RUA4292_RS12840 and RUA4292_RS12850 and RUA4292_RS12855 and RUA4292_RS12860 and RUA4292_RS12865).
- ATP [cytosol] + H2O [cytosol] + D-Xylose [periplasm] -> ADP [cytosol] + H+ [cytosol] + Phosphate [cytosol] + D-Xylose [cytosol]. D-xylose transport via ABC system (periplasm), encoded by RUA4292_RS02330 and xylF and RUA4292_RS15955.
- ATP [cytosol] + H2O [cytosol] + L-Arginine [periplasm] -> ADP [cytosol] + L-Arginine [cytosol] + H+ [cytosol] + Phosphate [cytosol]. L-arginine transport via ABC system (periplasm) (EC 3.6.3.21), encoded by RUA4292_RS02725 and RUA4292_RS02730 and RUA4292_RS02715 and RUA4292_RS02720.
- L-Arginine [cytosol] + H+ [periplasm] -> H+ [cytosol] + L-Arginine [periplasm]. L-arginine transport out via proton antiport (cytoplasm to periplasm), encoded by RUA4292_RS06315.
- H+ [periplasm] + Arsenate [periplasm] <-> Arsenate [cytosol] + H+ [cytosol]. Arsenate reversible transport via symport (periplasm), no gene assigned.
- Arsenate [cytosol] + Sodium [periplasm] -> Sodium [cytosol] + Arsenate [periplasm]. Arsenate transporter via sodium antiport (periplasm), encoded by arsB.
- ATP [cytosol] + H2O [cytosol] + L-Cysteine [periplasm] -> ADP [cytosol] + L-Cysteine [cytosol] + H+ [cytosol] + Phosphate [cytosol]. L-cysteine uptake via ABC system (periplasm) (EC 3.6.3.21), no gene assigned.
- L-Cysteine [cytosol] -> L-Cysteine [periplasm]. L-cysteine export via facilitated transport, encoded by RUA4292_RS01440 or RUA4292_RS12910 or RUA4292_RS15140 or RUA4292_RS19020.
- H+ [cytosol] + Indole [cytosol] -> H+ [periplasm] + Indole [periplasm]. Indole transport via proton symport, irreversible (periplasm), encoded by RUA4292_RS11625 or (RUA4292_RS11620 and RUA4292_RS11625) or (RUA4292_RS00635 and RUA4292_RS11620 and RUA4292_RS11625).
- H+ [periplasm] + Indole [periplasm] <-> H+ [cytosol] + Indole [cytosol]. Indole transport via proton symport, reversible (periplasm), no gene assigned.
- ATP [cytosol] + H2O [cytosol] + Spermidine [periplasm] -> ADP [cytosol] + H+ [cytosol] + Phosphate [cytosol] + Spermidine [cytosol]. Spermidine transport via ABC system (periplasm) (EC 3.6.3.31), encoded by RUA4292_RS11965 and RUA4292_RS11970 and RUA4292_RS11975 and RUA4292_RS11980.
- Spermidine [cytosol] + H+ [periplasm] -> H+ [cytosol] + Spermidine [periplasm]. Spermidine transport out via proton antiport (periplasm), encoded by RUA4292_RS12250 and RUA4292_RS13245.
- ATP [cytosol] + H2O [cytosol] + L-Threonine [periplasm] -> ADP [cytosol] + H+ [cytosol] + Phosphate [cytosol] + L-Threonine [cytosol]. L-threonine transport via ABC system (periplasm), encoded by (RUA4292_RS05790 and RUA4292_RS05800 and RUA4292_RS05805 and WP_058271356.1 and RUA4292_RS13095) or (RUA4292_RS05790 and RUA4292_RS05800 and RUA4292_RS05805 and RUA4292_RS12850 and RUA4292_RS20200) or (RUA4292_RS05790 and RUA4292_RS05800 and RUA4292_RS05805 and RUA4292_RS20200 and RUA4292_RS13095).
- L-Threonine [cytosol] + H+ [periplasm] -> H+ [cytosol] + L-Threonine [periplasm]. L-threonine efflux transport via proton antiport (periplasm), encoded by RUA4292_RS18555.

Genes: RUA4292_RS11530, RUA4292_RS01020, RUA4292_RS05790, RUA4292_RS05800, RUA4292_RS05805, WP_058271356.1, RUA4292_RS13095, RUA4292_RS12850, RUA4292_RS20200, RUA4292_RS08155, RUA4292_RS08165, RUA4292_RS08175, RUA4292_RS08180, RUA4292_RS08170, RUA4292_RS21280, RUA4292_RS02725, RUA4292_RS02730, RUA4292_RS02715, RUA4292_RS02720, RUA4292_RS06315, arsB, RUA4292_RS07795, RUA4292_RS21160, RUA4292_RS06825, RUA4292_RS21150, RUA4292_RS01440, RUA4292_RS12910, RUA4292_RS15140, RUA4292_RS19020, WP_058276895.1, hflX, WP_058277245.1, ugpA, ugpE, ugpC, ugpB, RUA4292_RS19280, RUA4292_RS19290, RUA4292_RS19285, RUA4292_RS19295, gltS, aqpZ, RUA4292_RS12840, RUA4292_RS12855, RUA4292_RS12860, RUA4292_RS12865, RUA4292_RS11625, RUA4292_RS11620, RUA4292_RS00635, RUA4292_RS06045, RUA4292_RS19985, RUA4292_RS09345, RUA4292_RS17995, RUA4292_RS11655, RUA4292_RS20385, WP_058278470.1, RUA4292_RS06830, RUA4292_RS11965, WP_058276145.1, RUA4292_RS02405, RUA4292_RS22965, RUA4292_RS22985, RUA4292_RS22975, RUA4292_RS22980, RUA4292_RS11970, RUA4292_RS11975, RUA4292_RS11980, RUA4292_RS03335, RUA4292_RS12250, RUA4292_RS13245, RUA4292_RS18555, yddG, RUA4292_RS02330, xylF, RUA4292_RS15955